Organism: Phaeodactylibacter xiamenensis. Proteins placed by automatic annotation (unreviewed entries).

Member: apolipoprotein N-acyltransferase (EC 2.3.1.269). Genes: lnt (IX84_15640, A0A098S5K4)
  N-terminal S-1,2-diacyl-sn-glyceryl-L-cysteinyl-[lipoprotein] + a glycerophospholipid = N-acyl-S-1,2-diacyl-sn-glyceryl-L-cysteinyl-[lipoprotein] + a 2-acyl-sn-glycero-3-phospholipid + H(+) [RHEA:48228]

Pathway: lipoprotein biosynthesis (N-acyl transfer) (protein modification) in Phaeodactylibacter xiamenensis.
